One subsystem of Amanita_muscaria_koide_bx008_gca_000827485.Amanita_muscaria_Koide_BX008_v1.0 (zoey-rw/soil_microbe_GEMs), a genome-scale metabolic model of Amanita muscaria Koide BX008: 3 reactions and 4 genes.
The model file names no subsystems; reactions are grouped by the subsystem or pathway that their identifiers have in BiGG, VMH, KEGG or MetaCyc, so a group may be only a fragment of its pathway.

- D-erythrose 4-phosphate(2-) + D-xylulose 5-phosphate ⇌ beta-D-fructofuranose 6-phosphate(2-) + D-glyceraldehyde 3-phosphate(2-) in the cytosol. D-Fructose 6-phosphate:D-glyceraldehyde-3-phosphate glycolaldehyde transferase (2.2.1.1), encoded by KIL54305.
- glycerone phosphate + D-erythrose 4-phosphate(2-) ⇌ sedoheptulose 1,7-bisphosphate(4-) in the cytosol. sedoheptulose 1.7-bisphosphate D-glyceraldehyde-3-phosphate-lyase (4.1.2.13), encoded by KIL58227 or KIL59546.
- H2O + sedoheptulose 1,7-bisphosphate(4-) → phosphate + sedoheptulose 7-phosphate(2-) in the cytosol. Sedoheptulose 1.7-bisphosphate 1-phosphohydrolase (3.1.3.11|3.1.3.37), encoded by KIL71798.

Genes: KIL54305, KIL71798, KIL58227, KIL59546

Subsystem: Carbon fixation in photosynthetic organisms